Organism: Nocardioides agri. Proteins placed by automatic annotation (unreviewed entries).

Member: pyridoxal 5'-phosphate synthase (glutamine hydrolyzing) (EC 4.3.3.6). Genes: pdxS (GON03_02015, A0A6L6XL11)
  aldehydo-D-ribose 5-phosphate + D-glyceraldehyde 3-phosphate + L-glutamine = pyridoxal 5'-phosphate + L-glutamate + phosphate + 3 H2O + H(+) [RHEA:31507]
Member: pyridoxal 5'-phosphate synthase (glutamine hydrolyzing) (EC 4.3.3.6); glutaminase (EC 3.5.1.2). Genes: pdxT (GON03_01985, A0A6L6XQR3)
  aldehydo-D-ribose 5-phosphate + D-glyceraldehyde 3-phosphate + L-glutamine = pyridoxal 5'-phosphate + L-glutamate + phosphate + 3 H2O + H(+) [RHEA:31507]
  L-glutamine + H2O = L-glutamate + NH4(+) [RHEA:15889]

Pathway: pyridoxal 5'-phosphate biosynthesis (cofactor biosynthesis) in Nocardioides agri.
